One subsystem of Gut microbiome atlas model msp_0471, a genome-scale metabolic model of unclassified Clostridiales 6 (metagenomic species pangenome msp_0471): 28 reactions.
The model file names no subsystems; reactions are grouped by the subsystem or pathway that their identifiers have in BiGG, VMH, KEGG or MetaCyc, so a group may be only a fragment of its pathway.

1. serine O-acetyltransferase, EC 2.3.1.30
   Acetyl-CoA + L-Serine → CoA + O-Acetyl-L-serine  (cytosol)

2. O3-Acetyl-L-serine acetate-lyase (adding hydrogen sulfide), EC 2.5.1.47, 2.5.1.65, 4.2.99.8
   H2S + O-Acetyl-L-serine → Acetate + H+ + L-Cysteine  (cytosol)

3. L-Cysteine L-homocysteine-lyase (deaminating), EC 4.1.99.1, 4.4.1.1, 4.4.1.8
   H2O + L-Cysteine → NH3 + Pyruvate + H2S  (cytosol)

4. L-Cystine Lysteine-lyase (deaminating), EC 4.4.1.1, 4.4.1.8
   H2O + L-Cystine ⇌ NH3 + Pyruvate + Thiocysteine  (cytosol)

5. O-Acetyl-L-homoserine acetate-lyase (adding methanethiol), EC 2.5.1.49, 4.2.99.8, 4.2.99.10
   H2S + O-Acetyl-L-homoserine → Acetate + H+ + Homocysteine  (cytosol)

6. S-Adenosyl-L-homocysteine hydrolase, EC 3.3.1.1
   Adenosine + Homocysteine → H2O + S-Adenosyl-homocysteine  (cytosol)

7. S-Adenosyl-L-homocysteine homocysteinylribohydrolase, EC 3.2.2.9
   H2O + S-Adenosyl-homocysteine ⇌ Adenine + S-Ribosylhomocysteine  (cytosol)

8. Methylthioadenosine methylthioribohydrolase, EC 3.2.2.16, 3.2.2.9
   H2O + 5-Methylthioadenosine ⇌ Adenine + 5-Methylthio-D-ribose  (cytosol)

9. ATP:S5-methyl-5-thio-D-ribose 1-phosphotransferase, EC 2.7.1.100
   ATP + 5-Methylthio-D-ribose → ADP + methylthioribose-1-phosphate  (cytosol)

10. 5-Methylthio-5-deoxy-D-ribose-1-phosphate ketol-isomerase, EC 5.3.1.23
   methylthioribose-1-phosphate ⇌ methylthioribulose-1-phosphate  (cytosol)

11. S-Methyl-5-thio-D-ribulose-1-phosphate hydro-lyase, EC 4.2.1.109
   methylthioribulose-1-phosphate → H2O + 2,3-diketo5-methylthio-1-phosphopentane  (cytosol)

12. 2,3-diketo-5-methylthiopentyl-1-phosphate enolase, EC 3.1.3.77
   2,3-diketo5-methylthio-1-phosphopentane ⇌ H+ + 2-Hydroxy-3-keto-5-methylthiopentenyl-1-phosphate  (cytosol)

13. 2-hydroxy-3-keto-5-methylthiopentenyl-1-phosphate phophatase, EC 3.1.3.77
   H2O + 2-Hydroxy-3-keto-5-methylthiopentenyl-1-phosphate → Phosphate + H+ + 1,2-dihydroxy-3-keto-5-methylthiopentene  (cytosol)

14. 1,2-dihydroxy-5-(methylthio)pent-1-en-3-one:oxygen oxidoreductase, EC 1.13.11.54
   O2 + 1,2-dihydroxy-3-keto-5-methylthiopentene → Formate + H+ + 4-methylthio 2-oxobutyrate  (cytosol)

15. 2-keto-4-methylthiobutyrate transamination, EC 2.6.1.5, 2.6.1.57
   L-Glutamate + 4-methylthio 2-oxobutyrate ⇌ 2-Oxoglutarate + L-Methionine  (cytosol)

16. L-Cysteine:2-oxoglutarate aminotransferase, EC 2.6.1.3, 2.6.1.1
   2-Oxoglutarate + L-Cysteine ⇌ L-Glutamate + Mercaptopyruvate  (cytosol)

17. L-Cysteate:2-oxoglutarate aminotransferase, EC 2.6.1.1
   2-Oxoglutarate + L-Cysteate ⇌ L-Glutamate + 3-Sulfopyruvate  (cytosol)

18. 3-Sulfino-L-alanine:2-oxoglutarate aminotransferase, EC 2.6.1.1
   L-Glutamate + 3-Sulfinopyruvate → 2-Oxoglutarate + 3-Sulfinoalanine  (cytosol)

19. ATP:L-methione S-adenosyltransferase, EC 2.5.1.6
   H2O + ATP + L-Methionine ⇌ Phosphate + PPi + S-Adenosyl-L-methionine  (cytosol)

20. S-Adenosyl-L-methionine carboxy-lyase, EC 4.1.1.50
   S-Adenosyl-L-methionine + H+ → CO2 + S-Adenosylmethioninamine  (cytosol)

21. S-Adenosylmethioninamine:putrescine 3-aminopropyltransferase, EC 2.5.1.16
   Putrescine + S-Adenosylmethioninamine → H+ + 5-Methylthioadenosine + Spermidine  (cytosol)

22. 5-Methyltetrahydrofolate:L-homocysteine S-methyltransferase, EC 2.1.1.13, 2.1.1.14
   5-Methyltetrahydrofolate + Homocysteine → L-Methionine + Tetrahydrofolate  (cytosol)

23. L-Cysteine:oxygen oxidoreductase, EC 1.13.11.20
   O2 + L-Cysteine → H+ + 3-Sulfinoalanine  (cytosol)

24. L-Serine hydro-lyase (deaminating), EC 4.3.1.17
   L-Serine ⇌ H2O + Dehydroalanine  (cytosol)

25. Acetyl-CoA:L-homoserine O-acetyltransferase, EC 2.3.1.31
   Acetyl-CoA + L-Homoserine → CoA + O-Acetyl-L-homoserine  (cytosol)

26. O-Acetyl-L-homoserine acetate-lyase (adding methanethiol), EC 2.5.1.49
   H2S2O3 + O-Acetyl-L-homoserine + trdrd → Acetate + Sulfite + Homocysteine + trdox  (cytosol)

27. Succinyl-CoA:L-homoserine O-succinyltransferase, EC 2.3.1.46
   Succinyl-CoA + L-Homoserine → CoA + O-Succinyl-L-homoserine  (cytosol)

28. L-cysteate bisulfite-lyase (deaminating), EC 4.4.1.25
   H2O + L-Cysteate → NH3 + Pyruvate + Sulfite  (cytosol)

Subsystem: Cysteine and methionine metabolism